Pathway: RNA degradation - Bacteroides stercoris
KEGG pathway bste03018
Organism: Bacteroides stercoris (Prokaryotes > Bacteria > Bacteroidota > Bacteroides)
The steps and any description are KEGG's general ones. This genome's genes are matched to them by orthology.
Class: Genetic Information Processing > Folding, sorting and degradation

The correct processing, quality control and turnover of cellular RNA molecules are critical to many aspects in the expression of genetic information. In eukaryotes, two major pathways of mRNA decay exist and both pathways are initiated by poly(A) shortening of the mRNA. In the 5' to 3' pathway, this is followed by decapping which then permits the 5' to 3' exonucleolytic degradation of transcripts. In the 3' to 5' pathway, the exosome, a large multisubunit complex, plays a key role. The exosome exists in archaeal cells, too. In bacteria, endoribonuclease E, a key enzyme involved in RNA decay and processing, organizes a protein complex called degradosome. RNase E or R interacts with the phosphate-dependent exoribonuclease polynucleotide phosphorylase, DEAD-box helicases, and additional factors in the RNA-degrading complex.

## Genes
* eno (K6V31_05805): phosphopyruvate hydratase [K01689; EC 4.2.1.11]
* pnp (K6V31_09630): polyribonucleotide nucleotidyltransferase [K00962; EC 2.7.7.8]
* K6V31_12600: DEAD/DEAH box helicase [K11927; EC 5.6.2.7]
* rnr (K6V31_10450): ribonuclease R [K12573; EC 3.1.13.1]
* K6V31_11015: DEAD/DEAH box helicase [K05592; EC 5.6.2.7]
* K6V31_05585: RecQ family ATP-dependent DNA helicase [K03654; EC 5.6.2.4]
* recQ (K6V31_06440): DNA helicase RecQ [K03654; EC 5.6.2.4]
* K6V31_09540: DEAD/DEAH box helicase [K03654; EC 5.6.2.4]
* recQ (K6V31_13665): DNA helicase RecQ [K03654; EC 5.6.2.4]
* K6V31_14190: RecQ family ATP-dependent DNA helicase [K03654; EC 5.6.2.4]
* rho (K6V31_04950): transcription termination factor Rho [K03628]
* rny (K6V31_06175): ribonuclease Y [K18682; EC 3.1.-.-]
* pfkA (K6V31_07395): 6-phosphofructokinase [K00850; EC 2.7.1.11]
* dnaK (K6V31_05590): molecular chaperone DnaK [K04043]
* groL (K6V31_06380): chaperonin GroEL [K04077; EC 5.6.1.7]
* K6V31_07225: RNA degradosome polyphosphate kinase [K00937; EC 2.7.4.1]
* K6V31_07235: CCA tRNA nucleotidyltransferase [K00974; EC 2.7.7.72, 3.1.3.-, 3.1.4.-]
